Organism: Chondrus crispus
Source: MapMan bin assignment (Mercator4 X4, Ensembl Plants 39)

Genes assigned to this bin (1):
- CHC_T00004126001 (hypothetical protein)

MapMan bin: RNA processing > RNA modification > rRNA/tRNA methylation > TRM7-TRM732/TRM734 tRNA cytidine/guanosine-methyltransferase complex > TRM732 component
Identifier: 16.7.7.8.2
Parent bin: RNA processing > RNA modification > rRNA/tRNA methylation > TRM7-TRM732/TRM734 tRNA cytidine/guanosine-methyltransferase complex
